Organism: Spinacia oleracea
Source: PlantRegMap
Method: promoter scan with the factor's binding motif, no further support

Genes with the motif in their promoter (1224):
Sp_000370_yctx Sp_000450_nfcp Sp_000970_mtuh Sp_001070_untf Sp_001110_kufg Sp_001300_pakd Sp_001350_qszu Sp_001800_annm Sp_001930_qmgc Sp_002000_rqhj Sp_002110_wyza Sp_002721z88 Sp_002830_njre Sp_002840_ptkc Sp_002981z102 Sp_003020_mejr Sp_004130_fafw Sp_004270_eaaq Sp_004431z140 Sp_004600_irnd Sp_004780_rhsg Sp_005030_fqaq Sp_005160_dmgq Sp_005280_rwti Sp_005331z178
Sp_005331z223 Sp_005331z224 Sp_005331z228 Sp_005341z232 Sp_005341z240 Sp_005341z280 Sp_005351z311 Sp_005351z312 Sp_005351z320 Sp_005351z326 Sp_005351z336 Sp_005351z341 Sp_005351z342 Sp_005351z355 Sp_006250_autp Sp_006910_nmsm Sp_007151z436 Sp_007190_zwsm Sp_007400_owzt Sp_007630_qypp Sp_007780_uthq Sp_008630_yozc Sp_008930_eryi Sp_009020_herf Sp_009170_qhjk
Sp_010180_udyc Sp_010291z538 Sp_010360_pdiy Sp_010590_ardw Sp_010700_yous Sp_011120_dart Sp_011150_sonq Sp_011310_nidt Sp_011600_sdci Sp_011910_fsht Sp_012030_tqqq Sp_012360_yosi Sp_012580_kgdm Sp_012800_kdxn Sp_013020_ymfs Sp_013130_czro Sp_013250_gtdq Sp_013290_fimh Sp_013380_yujy Sp_013600_ykyx Sp_013610_mgid Sp_013720_ncsj Sp_013900_tyut Sp_013910_eqwj Sp_014231z684
Sp_014520_omnk Sp_014570_pomf Sp_014790_nstz Sp_014970_hwch Sp_015241z712 Sp_015370_rsra Sp_015420_roow Sp_015440_ztks Sp_015591z721 Sp_015620_qjha Sp_015811z725 Sp_015820_qrno Sp_016210_euey Sp_016400_ayfp Sp_016650_kqkn Sp_016730_keit Sp_016820_jmos Sp_017300_qyff Sp_017340_nfeo Sp_017510_jcoz Sp_018010_ijeo Sp_018530_cias Sp_018600_jxnh Sp_018861z812 Sp_018920_ffzh
Sp_019110_swcq Sp_019140_njgh Sp_019211z828 Sp_019390_hzqq Sp_019780_ogjn Sp_019860_tssr Sp_020130_ktkn Sp_020200_ujif Sp_020440_kozk Sp_020481z846 Sp_020640_yect Sp_020710_toxx Sp_020740_dtpq Sp_020950_woqn Sp_021341z870 Sp_021500_adrn Sp_021530_yhpc Sp_021640_qzxi Sp_022350_qtmf Sp_022610_ktnh Sp_022620_zkhs Sp_022880_rfsx Sp_022950_jkcz Sp_023070_nsgj Sp_023320_kmqu
Sp_023500_fgjc Sp_023640_nrmo Sp_024230_udrp Sp_024620_azdi Sp_024720_unac Sp_024820_ycrm Sp_025000_nxup Sp_025320_jyap Sp_025511z986 Sp_026370_zdwu Sp_026400_qwkq Sp_026450_aeha Sp_026580_dqhn Sp_026740_zmhq Sp_028040_xqcm Sp_028440_zsje Sp_028490_tzsk Sp_028540_kadf Sp_028610_urrz Sp_028910_ajzm Sp_029210_ondm Sp_029810_xuga Sp_030100_idog Sp_030310_oduc Sp_030440_jtgq
Sp_030530_fhif Sp_030660_tjty Sp_030670_kowi Sp_030860_jjpg Sp_031730_csox Sp_031760_yyfu Sp_031870_rxpo Sp_031880_yywz Sp_032020_ygrf Sp_032450_ezco Sp_032480_nkaz Sp_032540_yzdj Sp_032931z1186 Sp_033230_yrso Sp_033380_tnyq Sp_033650_qdon Sp_033671z1214 Sp_033681z1216 Sp_033711z1218 Sp_033860_ytxx Sp_033950_ghak Sp_034161z1257 Sp_034161z1258 Sp_034161z1264 Sp_034161z1296
Sp_034161z1304 Sp_034161z1311 Sp_034550_mcix Sp_034990_pexn Sp_035040_tnti Sp_035150_qgmo Sp_035151z1351 Sp_035270_ydmz Sp_036491z1410 Sp_036660_ajqy Sp_036940_aroi Sp_037090_udxf Sp_037140_nteo Sp_037151z1425 Sp_037610_xrnu Sp_037740_yrsq Sp_038340_krtz Sp_038850_twnx Sp_038980_qdyy Sp_039510_okya Sp_040230_zngs Sp_040280_suma Sp_040330_odjx Sp_041771z1570 Sp_041871z1580
Sp_042061z1590 Sp_042110_cmmu Sp_042390_mzyr Sp_042481z1619 Sp_042520_xnnt Sp_043110_nahs Sp_043760_gsux Sp_044150_monx Sp_045041z1699 Sp_045360_oedz Sp_045890_wngw Sp_046460_qsmz Sp_046570_rgmr Sp_046640_anrd Sp_046701z1733 Sp_046750_uwse Sp_046790_akhu Sp_047200_pudk Sp_047460_weoe Sp_047511z1754 Sp_047930_iamd Sp_048160_pwws Sp_048260_sjpt Sp_048281z1772 Sp_048390_tepd
Sp_048661z1781 Sp_048790_aukh Sp_049070_gueh Sp_049650_yhzk Sp_049760_rnme Sp_049950_stjk Sp_050980_qeys Sp_051251z1861 Sp_051500_xomr Sp_051780_hzfq Sp_051830_titq Sp_052090_haoz Sp_052150_snra Sp_052421z1901 Sp_052620_kqit Sp_052930_cjcj Sp_053000_hzse Sp_053060_crdw Sp_053780_uuhg Sp_053941z1957 Sp_053980_fgqt Sp_054141z1961 Sp_054450_jyqg Sp_054880_irjj Sp_055200_yjzn
Sp_055641z2009 Sp_056300_uahp Sp_056361z2030 Sp_056731z2044 Sp_057180_augi Sp_057310_emks Sp_057311z2073 Sp_057410_twgw Sp_057530_kpxh Sp_057570_pnqm Sp_057661z2085 Sp_057830_znmu Sp_058000_omdg Sp_058010_dwch Sp_058490_wiju Sp_058640_rgzp Sp_058670_qgqi Sp_058781z2128 Sp_058850_aeyx Sp_058920_trra Sp_058991z2130 Sp_059360_pwqx Sp_059430_zjkr Sp_059520_jikp Sp_059521z2138
Sp_059850_opye Sp_060500_iuqc Sp_060530_sxdk Sp_060630_hupu Sp_061040_smrx Sp_061120_hqdu Sp_061130_syzx Sp_061250_yjrr Sp_061320_nafw Sp_061850_owdy Sp_062660_tkzf Sp_063010_gqfx Sp_063361z2241 Sp_063380_prjc Sp_063390_owso Sp_063500_msxo Sp_063890_dhde Sp_063891z2261 Sp_064090_phdg Sp_064311z2284 Sp_064311z2285 Sp_064430_njoe Sp_064540_npwa Sp_064570_rfwn Sp_064741z2293
Sp_065481z2317 Sp_066060_piqn Sp_066090_ywgd Sp_066140_rgkm Sp_066410_tkyk Sp_066470_fkwc Sp_067090_ofna Sp_067120_twyj Sp_067391z2364 Sp_067521z2366 Sp_067970_yapu Sp_068100_txex Sp_068550_tdor Sp_068850_fhqn Sp_069210_tewx Sp_069590_pwug Sp_070310_ryxi Sp_070420_esfq Sp_070571z2455 Sp_070791z2463 Sp_070820_neqh Sp_071460_dkfw Sp_071570_rhwp Sp_071581z2492 Sp_071690_nyxs
Sp_072120_fihn Sp_072490_aweh Sp_072610_ptgz Sp_072710_hkho Sp_073270_hmaq Sp_073320_jdhp Sp_073360_yqtc Sp_073720_zoow Sp_073820_itxf Sp_074050_cdgu Sp_074330_kxgo Sp_074440_hftq Sp_074601z2596 Sp_075020_qtfe Sp_075210_mcum Sp_075241z2626 Sp_075310_opmu Sp_075480_mxiu Sp_075520_mfdc Sp_075870_pinw Sp_076070_kmkp Sp_076190_qqxu Sp_076360_yqkr Sp_077011z2679 Sp_077750_cokh
Sp_077760_mdgf Sp_078030_wunc Sp_078350_kwjf Sp_078460_efik Sp_078550_ymhf Sp_079010_wfec Sp_079050_yjpi Sp_079060_uifh Sp_079110_ejkt Sp_079261z2750 Sp_079450_owoq Sp_079570_jjtp Sp_079740_qmqu Sp_079771z2768 Sp_080260_hrcj Sp_080390_xfjp Sp_080650_ehkf Sp_081050_yyoa Sp_081051z2833 Sp_081121z2836 Sp_081521z2857 Sp_081560_fonp Sp_081601z2871 Sp_081601z2880 Sp_082250_ptyu
Sp_082440_admm Sp_082781z2915 Sp_082960_khmc Sp_083160_owmx Sp_083240_fasi Sp_083530_gyrt Sp_083541z2976 Sp_083600_yszm Sp_083760_gqey Sp_084151z2989 Sp_084710_zpfp Sp_084741z3000 Sp_084870_wsxd Sp_084990_ghha Sp_085100_ewki Sp_085331z3018 Sp_085380_qrnz Sp_085590_hasx Sp_085750_fcty Sp_085781z3041 Sp_085841z3043 Sp_085991z3052 Sp_085991z3053 Sp_086060_qkce Sp_086440_hpsg
Sp_086670_trkk Sp_087771z3102 Sp_088090_kojk Sp_088210_yejz Sp_088260_fnaf Sp_088580_fzem Sp_088610_qrwj Sp_088700_tjye Sp_088710_ujcp Sp_088870_priu Sp_089040_oqme Sp_089390_suox Sp_089430_trtn Sp_089460_aapt Sp_090020_afhm Sp_090070_ddgc Sp_090130_oqtc Sp_090450_azqr Sp_090690_mtjc Sp_091070_ttqe Sp_091111z3232 Sp_091550_jjei Sp_091560_torw Sp_091610_hsio Sp_091670_tmhj
Sp_091840_xkso Sp_091970_kxio Sp_092090_dcpf Sp_092280_hnje Sp_092311z3291 Sp_092710_uerk Sp_092711z3311 Sp_092820_zeso Sp_092860_cafz Sp_092960_pyfm Sp_093410_uanx Sp_093630_nfsz Sp_093910_ngfy Sp_093980_gdzd Sp_094230_rygp Sp_094410_acmm Sp_094420_qkqc Sp_094500_mmgf Sp_094660_mdnm Sp_094870_eyma Sp_095340_onkh Sp_095371z3410 Sp_095450_gmci Sp_095670_pazs Sp_095780_uyfy
Sp_095801z3426 Sp_096131z3440 Sp_096230_omjr Sp_096910_mtsj Sp_097340_nzpp Sp_097441z3502 Sp_098051z3524 Sp_098130_ppjp Sp_098190_qeft Sp_098340_fett Sp_098441z3547 Sp_098560_twrn Sp_098960_inrn Sp_099530_irgn Sp_099560_kdut Sp_099820_tpyn Sp_099951z3611 Sp_100150_uaez Sp_100761z3648 Sp_101120_aiuo Sp_101240_mrqz Sp_101320_auij Sp_101680_jotg Sp_101870_mdns Sp_102260_pxof
Sp_102310_qdfk Sp_102710_wpki Sp_102730_uexw Sp_102890_puhr Sp_103300_wefj Sp_103541z3750 Sp_104500_diuk Sp_105770_nwix Sp_105870_tkaa Sp_105930_eufd Sp_106050_wzyc Sp_106210_sxxw Sp_106290_fowu Sp_106530_wgdi Sp_106620_cpuy Sp_106681z3861 Sp_106730_fifp Sp_106861z3867 Sp_106881z3869 Sp_106900_eaqf Sp_107030_qzia Sp_107171z3890 Sp_107250_aduf Sp_107251z3918 Sp_107560_pdtx
Sp_107690_nynh Sp_107730_pqgi Sp_107981z3987 Sp_107981z3993 Sp_108050_kqdt Sp_109190_cfjm Sp_109451z4066 Sp_109580_kihe Sp_110171z4099 Sp_110281z4107 Sp_110370_heut Sp_110420_cuqt Sp_110430_hueo Sp_110431z4113 Sp_110520_fssi Sp_110560_ohtf Sp_110701z4127 Sp_111021z4155 Sp_111021z4156 Sp_111021z4170 Sp_111021z4171 Sp_111090_giwt Sp_111150_majo Sp_111180_poxj Sp_111301z4180
Sp_111421z4200 Sp_111430_dufz Sp_112130_tzjk Sp_112520_nzrm Sp_112571z4257 Sp_112720_jcmg Sp_112890_ukka Sp_113130_mrss Sp_113610_ikjp Sp_113640_ront Sp_113690_gjgs Sp_114000_dpwt Sp_114160_oiaw Sp_114421z4339 Sp_114421z4340 Sp_114481z4346 Sp_114930_fdee Sp_115080_zfrf Sp_115410_secy Sp_115550_fipz Sp_115560_nwpp Sp_115570_xgsy Sp_115940_tstd Sp_116060_nyst Sp_116110_dayf
Sp_116220_huds Sp_116541z4443 Sp_116640_zaxe Sp_116790_tknq Sp_117240_axuq Sp_117320_wszr Sp_117961z4493 Sp_118040_wifa Sp_118290_pynk Sp_118310_xjcc Sp_118320_jewu Sp_118330_asnk Sp_118410_yqag Sp_119050_zqgx Sp_119160_kgau Sp_119290_yxpu Sp_120681z4594 Sp_120851z4597 Sp_120911z4599 Sp_121020_pepw Sp_121410_djex Sp_121590_jsnf Sp_122540_xzig Sp_122610_hzec Sp_122890_kpgi
Sp_123300_oday Sp_123310_nyzo Sp_123370_zcss Sp_123580_srsy Sp_123660_aiuy Sp_123870_degx Sp_124160_mxyc Sp_124360_pdcp Sp_124680_kyfp Sp_124730_ftyx Sp_124800_ecyg Sp_125261z4741 Sp_125510_edeh Sp_125620_sdzx Sp_125630_hyrp Sp_125650_aiya Sp_125931z4770 Sp_125931z4771 Sp_126120_xsdm Sp_126140_wspn Sp_126800_jpza Sp_126900_eyuq Sp_127190_hrfm Sp_127261z4834 Sp_127270_wskp
Sp_127770_iicn Sp_127930_wgty Sp_128180_uxzd Sp_128240_yaix Sp_128310_rakx Sp_128311z4876 Sp_128340_jksw Sp_128561z4888 Sp_128630_mwiw Sp_128820_akhz Sp_128990_eikk Sp_129210_pkck Sp_129400_xstk Sp_129451z4929 Sp_129510_nfsr Sp_129880_qkmq Sp_130010_hgyk Sp_130160_wwro Sp_130220_kdkt Sp_130610_tfyt Sp_130641z4976 Sp_130700_pasz Sp_130990_pjrm Sp_131321z5007 Sp_131590_nhhw
Sp_132030_mqfa Sp_132100_jifm Sp_132720_ermf Sp_132900_ukuw Sp_132930_yeqp Sp_133060_anxg Sp_133100_zasx Sp_133230_feit Sp_133390_ccfj Sp_133741z5107 Sp_133890_wxdc Sp_133920_czrh Sp_134250_ddom Sp_135100_qfgn Sp_135200_dkwd Sp_135360_tmzw Sp_135930_cwot Sp_136271z5198 Sp_136380_asgk Sp_136721z5220 Sp_137361z5253 Sp_137461z5259 Sp_137470_gimw Sp_137490_zcdn Sp_137500_ijxa
Sp_138020_nmwi Sp_138200_cziq Sp_138501z5299 Sp_138870_ommo Sp_139220_xmsi Sp_139600_xzpp Sp_140050_esaa Sp_140171z5385 Sp_140441z5401 Sp_140530_kwhs Sp_140700_xzos Sp_140840_ghqf Sp_141141z5441 Sp_141160_urtg Sp_141481z5454 Sp_141730_smkp Sp_142550_rptp Sp_142650_seid Sp_143120_neki Sp_143341z5525 Sp_143650_xiws Sp_144130_gmzy Sp_144290_xgmr Sp_144300_iwrp Sp_144420_tefz
Sp_144670_xrwg Sp_145250_xjdf Sp_145651z5649 Sp_145681z5651 Sp_145850_imjh Sp_146800_qrzf Sp_147290_ogoa Sp_147371z5743 Sp_147600_myea Sp_148180_egzj Sp_148350_usqg Sp_148411z5791 Sp_148670_rpuo Sp_148830_ukca Sp_148870_pnio Sp_148880_jjqz Sp_148940_zkrh Sp_148990_xatp Sp_149200_qhek Sp_149241z5859 Sp_149260_rtuj Sp_149400_mzgo Sp_149980_omsg Sp_150370_daxp Sp_150400_daok
Sp_150520_hcej Sp_150770_ajhj Sp_150910_yrqo Sp_151080_seot Sp_151341z5953 Sp_151560_ucwt Sp_151690_ecmj Sp_151750_dako Sp_152011z5995 Sp_152060_jwpy Sp_152221z6005 Sp_152850_gaix Sp_152970_efnn Sp_153170_cpzc Sp_153250_zfic Sp_153840_twpf Sp_153890_npks Sp_153900_iptn Sp_153901z6080 Sp_154270_zice Sp_154491z6115 Sp_154610_enku Sp_154841z6159 Sp_154841z6160 Sp_155111z6180
Sp_155270_iufk Sp_155550_xfdr Sp_155591z6209 Sp_155770_umou Sp_155860_sged Sp_155900_raok Sp_155960_dwki Sp_156300_rakg Sp_156681z6294 Sp_157040_pzdo Sp_157060_qjtp Sp_157080_gupy Sp_157301z6333 Sp_157330_kfrt Sp_157341z6338 Sp_157351z6354 Sp_157361z6373 Sp_157361z6374 Sp_157810_trws Sp_157821z6409 Sp_157850_zoux Sp_158150_yjnh Sp_158260_wkku Sp_158310_zffm Sp_158580_qzjy
Sp_158600_thpe Sp_158890_sofu Sp_159331z6533 Sp_159380_hemo Sp_159440_mytr Sp_159481z6537 Sp_159501z6539 Sp_159821z6557 Sp_159941z6569 Sp_160140_egdw Sp_160380_zcsc Sp_160641z6618 Sp_161310_npun Sp_161311z6651 Sp_161361z6654 Sp_161651z6664 Sp_161780_fmti Sp_162350_axgk Sp_162480_epto Sp_162540_gcze Sp_162691z6705 Sp_162790_szaz Sp_162921z6723 Sp_162970_sgzq Sp_162971z6730
Sp_163270_trzc Sp_163580_xsox Sp_163610_wfuk Sp_163680_hgmo Sp_163810_izkx Sp_164230_jnpu Sp_164281z6872 Sp_164291z6915 Sp_164610_dect Sp_164750_cxus Sp_164781z7001 Sp_164781z7002 Sp_164781z7029 Sp_164781z7030 Sp_164801z7052 Sp_164801z7085 Sp_164801z7121 Sp_164801z7122 Sp_164820_wmyz Sp_164891z7139 Sp_164930_exqa Sp_164940_czsg Sp_165060_exam Sp_165110_ofir Sp_165311z7163
Sp_165670_idcx Sp_165720_otsh Sp_165851z7203 Sp_165851z7204 Sp_165980_gyjy Sp_166320_mrji Sp_166480_ioic Sp_166611z7274 Sp_167140_hsqd Sp_167190_cwrk Sp_167220_qptx Sp_167271z7306 Sp_167271z7307 Sp_167271z7317 Sp_167271z7322 Sp_167271z7323 Sp_167271z7329 Sp_167360_rkor Sp_168050_qeck Sp_168290_rquf Sp_168560_ygch Sp_168610_ynpz Sp_169020_prpr Sp_169400_yysh Sp_169750_peix
Sp_169820_qrsr Sp_169940_rdod Sp_169980_yjik Sp_169991z7471 Sp_170020_nuhy Sp_170161z7476 Sp_170560_efqc Sp_170781z7497 Sp_171301z7564 Sp_171301z7566 Sp_171650_acyw Sp_171710_nehx Sp_171950_fisf Sp_172100_weme Sp_172480_kejg Sp_172650_gazr Sp_172671z7731 Sp_173140_hyqm Sp_173320_ttss Sp_173461z7778 Sp_173610_xcjt Sp_173990_nfoi Sp_174250_gwpk Sp_174830_eocm Sp_176041z7998
Sp_176170_jkku Sp_176470_uype Sp_176670_gxpo Sp_176710_qigk Sp_177300_oqdd Sp_177370_wfke Sp_177480_jtzs Sp_177531z8087 Sp_177560_owst Sp_177580_wtdp Sp_177680_iqhe Sp_177800_xutc Sp_177820_cxwj Sp_177971z8119 Sp_178020_yppy Sp_178340_ghxy Sp_178520_pyyn Sp_179030_eeiw Sp_179330_dgkt Sp_179750_gkri Sp_179970_xfct Sp_180011z8268 Sp_180260_qrud Sp_180420_ewnq Sp_180560_xwen
Sp_180671z8359 Sp_180671z8361 Sp_181270_mppe Sp_181710_rmmi Sp_181820_djjj Sp_181921z8470 Sp_181981z8486 Sp_182070_zdak Sp_182290_osru Sp_182481z8535 Sp_182890_sfmw Sp_182980_tyze Sp_183081z8570 Sp_183131z8588 Sp_183131z8626 Sp_183131z8627 Sp_183131z8628 Sp_183151z8636 Sp_183151z8638 Sp_183151z8639 Sp_183251z8678 Sp_183320_fckd Sp_183501z8710 Sp_183530_yzwm Sp_183980_psck
Sp_184000_eoxe Sp_184001z8769 Sp_184001z8770 Sp_184001z8789 Sp_184001z8790 Sp_184011z8805 Sp_184091z8828 Sp_184121z8853 Sp_184141z8885 Sp_184720_dcjn Sp_184781z8929 Sp_184790_jfpp Sp_185061z8954 Sp_185190_momy Sp_185200_rsec Sp_185360_eqkz Sp_185370_kroq Sp_185490_zyff Sp_185710_ihwg Sp_186030_fcrk Sp_186260_zjcp Sp_187020_oxmk Sp_187071z9113 Sp_187071z9123 Sp_187460_uopf
Sp_187730_xizi Sp_187741z9165 Sp_187941z9184 Sp_187941z9189 Sp_187941z9193 Sp_187951z9199 Sp_187951z9208 Sp_187951z9209 Sp_188000_anki Sp_188420_thij Sp_188791z9311 Sp_188920_moan Sp_189020_mron Sp_189091z9354 Sp_189300_ukuc Sp_189301z9400 Sp_189620_irkq Sp_189721z9465 Sp_189870_akrj Sp_190341z9580 Sp_190361z9638 Sp_190361z9639 Sp_191221z9711 Sp_191440_nccw Sp_191531z9740
Sp_191601z9745 Sp_191880_ecjz Sp_192020_rims Sp_192240_gtuc Sp_192281z9788 Sp_192390_wsen Sp_192461z9842 Sp_192461z9845 Sp_192461z9851 Sp_192640_yxcf Sp_192720_qtfp Sp_192990_fnup Sp_193000_ykoj Sp_193150_kouh Sp_193201z9958 Sp_193340_axrz Sp_193470_upfi Sp_193650_nasc Sp_193781z10013 Sp_193781z10014 Sp_193781z10020 Sp_193801z10035 Sp_194011z10050 Sp_194020_jsos Sp_194310_gize
Sp_194341z10067 Sp_194360_tnoh Sp_194960_hfrm Sp_195291z10193 Sp_195410_pmxz Sp_195631z10220 Sp_195631z10236 Sp_195640_zuis Sp_195850_rayu Sp_195901z10335 Sp_196480_djyn Sp_196540_pftx Sp_196560_wdyc Sp_196691z10389 Sp_196780_fijm Sp_196890_gfof Sp_197161z10436 Sp_197240_yaet Sp_197430_kjqj Sp_197450_kpjx Sp_197531z10519 Sp_197531z10521 Sp_197541z10537 Sp_197551z10547 Sp_197551z10548
Sp_197561z10559 Sp_197600_yoay Sp_197651z10586 Sp_198000_xzyn Sp_198160_ezpe Sp_198240_ysyf Sp_198470_imws Sp_199051z10751 Sp_199080_cint Sp_199190_hzce Sp_199281z10773 Sp_199380_oozk Sp_199571z10816 Sp_199581z10832 Sp_199591z10882 Sp_199591z10892 Sp_199910_ngzm Sp_200460_uejs Sp_200580_mqsn Sp_201140_jppd Sp_201530_comt Sp_201551z11108 Sp_202060_tqmm Sp_202210_yanm Sp_202250_pyax
Sp_202361z11203 Sp_202590_srrs Sp_202921z11270 Sp_202921z11272 Sp_202921z11297 Sp_202921z11314 Sp_202921z11324 Sp_202921z11338 Sp_202921z11375 Sp_202921z11403 Sp_202921z11421 Sp_202931z11454 Sp_203160_fyzr Sp_203180_aisi Sp_203210_fudp Sp_203360_nmyr Sp_203971z11662 Sp_203971z11663 Sp_204011z11686 Sp_204011z11690 Sp_204380_jzxf Sp_204600_ocyf Sp_204651z11819 Sp_204780_ikto Sp_204890_hegx
Sp_205051z11866 Sp_205160_gzim Sp_205230_zixw Sp_205241z11908 Sp_205260_uxrn Sp_205430_kiad Sp_205470_wkzz Sp_205750_rufe Sp_205890_dnsr Sp_206160_wins Sp_206191z12010 Sp_206310_pacy Sp_206341z12054 Sp_206351z12055 Sp_206480_snnm Sp_206721z12090 Sp_206781z12113 Sp_207050_kfho Sp_207241z12151 Sp_207420_nutt Sp_207441z12166 Sp_207590_mtpq Sp_207811z12250 Sp_207811z12262 Sp_207820_czwc
Sp_207821z12287 Sp_207821z12289 Sp_207821z12303 Sp_207821z12304 Sp_207821z12325 Sp_207821z12326 Sp_207821z12327 Sp_207821z12352 Sp_207821z12364 Sp_207821z12373 Sp_207831z12434 Sp_207841z12440 Sp_207940_dxnq Sp_207980_cyas Sp_207981z12471 Sp_208000_rwkg Sp_208031z12546 Sp_208031z12553 Sp_208031z12554 Sp_208041z12641 Sp_208041z12642 Sp_208041z12659 Sp_208041z12670 Sp_208140_znrg Sp_208141z12937
Sp_208141z12949 Sp_208181z13082 Sp_208201z13184 Sp_208201z13197 Sp_208201z13198 Sp_208201z13200 Sp_208210_crwp Sp_208211z13211 Sp_208211z13217 Sp_208211z13227 Sp_208211z13272 Sp_208231z13300 Sp_208231z13312 Sp_208231z13314 Sp_208231z13331 Sp_208231z13332 Sp_208231z13355 Sp_208231z13366 Sp_208231z13385 Sp_208231z13388 Sp_208231z13427 Sp_208231z13436 Sp_208231z13449 Sp_208251z13502 Sp_208251z13525
Sp_208251z13526 Sp_208251z13541 Sp_208251z13552 Sp_208251z13553 Sp_208251z13555 Sp_208251z13577 Sp_208251z13579 Sp_208251z13597 Sp_208271z13644 Sp_208331z13681 Sp_208331z13682 Sp_208351z13748 Sp_208351z13771 Sp_208351z13778 Sp_208431z13930 Sp_208440_fdks Sp_208441z13965 Sp_208441z13970 Sp_208441z13971 Sp_208441z13990 Sp_208481z14089 Sp_208481z14101 Sp_208521z14234 Sp_208591z14463 Sp_208591z14552
Sp_208711z14778 Sp_208731z14798 Sp_208741z14839 Sp_208761z14845 Sp_208761z14846 Sp_208761z14849 Sp_208781z14936 Sp_208781z14939 Sp_208781z14940 Sp_208781z14952 Sp_208781z14961 Sp_208781z15020 Sp_208781z15063 Sp_208801z15123 Sp_208801z15135 Sp_208801z15146 Sp_208801z15147 Sp_208801z15149 Sp_208821z15183 Sp_208871z15310 Sp_208951z15435 Sp_208951z15462 Sp_208951z15463 Sp_208971z15515 Sp_208971z15516
Sp_208971z15527 Sp_208971z15529 Sp_208971z15531 Sp_208980_qysm Sp_209031z15604 Sp_209061z15663 Sp_209231z15962 Sp_209241z15995 Sp_209271z16087 Sp_209361z16209 Sp_209481z16256 Sp_209551z16305 Sp_209631z16408 Sp_209671z16468 Sp_209721z16494 Sp_209751z16518 Sp_209751z16519 Sp_209751z16520 Sp_209751z16533 Sp_209810_wuzr Sp_209811z16584 Sp_209811z16585 Sp_209841z16627 Sp_210180_sxfe Sp_210271z16889
Sp_210481z17106 Sp_210510_dhea Sp_210550_uiee Sp_210940_ufdh Sp_211001z17354 Sp_211090_fpfd Sp_211201z17394 Sp_211511z17567 Sp_211711z17671 Sp_212151z17864 Sp_212270_qapk Sp_212371z17955 Sp_212390_fcph Sp_213941z18217 Sp_214401z18368 Sp_214520_nwtw Sp_214931z18458 Sp_215190_xoiy Sp_215990_efaq Sp_216060_rtfx Sp_216121z18579 Sp_216491z18601 Sp_216991z18623 Sp_216991z18624

Regulon: Sp_052530_udii targets
